One subsystem of Chlorella Ohadii GEM (fayazsoleymani/c_ohadii_GEM), a genome-scale metabolic model of Chlorella ohadii: 7 reactions and 8 genes.

1. 6,7-dimethyl-8-ribityllumazine synthase, EC 2.5.1.78
   5-amino-6-(D-ribitylamino)uracil + 1-deoxy-L-glycero-tetrulose 4-phosphate -> 6,7-dimethyl-8-(1-D-ribityl)lumazine + phosphate + 2 H2O + H+  (chloroplast)
   Genes: KAI7837438.1

2. riboflaving synthase;riboflavine synthetase;riboflavin synthase, EC 2.5.1.9
   H+ + 2 6,7-dimethyl-8-(1-D-ribityl)lumazine -> 5-amino-6-(D-ribitylamino)uracil + riboflavin  (cytoplasm)
   Genes: KAI7838986.1

3. 3,4-dihydroxy-2-butanone 4-phosphate synthase;3,4 dihydroxy-2-butanone-4-phosphate synthase;3,4-dihydroxy-2-butanone-4-phosphate synthase, EC 4.1.99.12
   D-ribulose 5-phosphate -> formate + H+ + 1-deoxy-L-glycero-tetrulose 4-phosphate  (cytoplasm)
   Genes: KAI7846080.1

4. GTP cyclohydrolase II, EC 3.5.4.25
   GTP + 3 H2O -> 2,5-diamino-6-(5-phospho-D-ribosylamino)pyrimidin-4(3H)-one + formate + diphosphate + 2 H+  (cytoplasm)
   Genes: KAI7837493.1 or KAI7846080.1

5. diaminohydroxyphosphoribosylaminopyrimidine deaminase, EC 3.5.4.26
   2,5-diamino-6-(5-phospho-D-ribosylamino)pyrimidin-4(3H)-one + H2O + H+ -> ammonium + 5-amino-6-(5-phospho-D-ribosylamino)uracil  (cytoplasm)
   Genes: KAI7841607.1

6. 5-amino-6-(5-phosphoribosylamino)uracil reductase, EC 1.1.1.193
   5-amino-6-(5-phospho-D-ribosylamino)uracil + NADPH + H+ -> 5-amino-6-(5-phospho-D-ribitylamino)uracil + NADP+  (cytoplasm)
   Genes: KAI7835482.1

7. 5-amino-6-(5-phospho-D-ribitylamino)uracil phosphatase, EC 3.1.3.104
   5-amino-6-(5-phospho-D-ribitylamino)uracil + H2O -> phosphate + 5-amino-6-(D-ribitylamino)uracil  (cytoplasm)
   Genes: KAI7836755.1 and KAI7839336.1

Subsystem: flavin biosynthesis I (bacteria and plants)